# Thiamine metabolism - Labrus mixtus (cuckoo wrasse)
KEGG pathway lmix00730
Organism: Labrus mixtus (cuckoo wrasse) (Eukaryotes > Animals > Fishes > other Teleostei)
Projected from a reference pathway through KEGG orthologs, so not all of it need apply to this organism.
Class: Metabolism > Metabolism of cofactors and vitamins

Reactions
Thiamin monophosphate => Thiamine. Thiamin monophosphate + H2O <=> Thiamine + Orthophosphate (R02135, EC 3.1.3.1, 3.1.3.2). Catalysed by alkaline phosphatase: alpi.1 (132965925), alpi.2 (132965957), alpl (132976898), alp3 (132980180); low molecular weight phosphotyrosine protein phosphatase: acp1 (132984978).
Thiamine => Thiamin diphosphate. ATP + Thiamine <=> AMP + Thiamin diphosphate (R00619, EC 2.7.6.2). Catalysed by thiamine pyrophosphokinase: tpk1 (132993967).
Thiamin diphosphate => Thiamin monophosphate. Thiamin diphosphate + H2O <=> Thiamin monophosphate + Orthophosphate (R00615, EC 3.6.1.15). Catalysed by nucleoside-triphosphatase: ntpcr (132975825).
Thiamin triphosphate => Thiamin diphosphate. Thiamin triphosphate + H2O <=> Thiamin diphosphate + Orthophosphate (R00618, EC 3.6.1.28). Catalysed by thiamine-triphosphatase: thtpa (132994344).
Thiamin diphosphate => Thiamin triphosphate. Thiamin diphosphate + ADP <=> Thiamin triphosphate + AMP (R11319, EC 2.7.4.3). Catalysed by adenylate kinase: ak4 (132972086), ak8 (132974255), ak5 (132979386), 132984556, ak2 (132991682), ak1 (132992158), ak7b (132993123).
[Enzyme]-cysteine + L-Cysteine => [Enzyme]-S-sulfanylcysteine. [Enzyme]-cysteine + L-Cysteine <=> [Enzyme]-S-sulfanylcysteine + L-Alanine (R07460, EC 2.8.1.7). Catalysed by cysteine desulfurase: nfs1 (132976937).
